One subsystem of EMBL GEMs Desulforegula conservatrix Mb1Pa, a genome-scale metabolic model of Desulforegula conservatrix Mb1Pa: 9 reactions and 10 genes.
The model file names no subsystems; reactions are grouped by the subsystem or pathway that their identifiers have in BiGG, VMH, KEGG or MetaCyc, so a group may be only a fragment of its pathway.

1. Alanyl aminopeptidase (cys-gly), EC 3.4.13.18
   Cys-Gly + H2O → L-Cysteine + Glycine  (cytosol)
   Genes: WP_027359466.1 or WP_051284434.1

2. Sulfate adenyltransferase, EC 2.7.7.4
   ATP + GTP + H2O + Sulfate → Adenosine 5'-phosphosulfate + GDP + Phosphate + Diphosphate  (cytosol)
   Genes: WP_027357767.1

3. Adenylyl-sulfate kinase, EC 2.7.1.25
   Adenosine 5'-phosphosulfate + ATP → ADP + H+ + 3'-Phosphoadenylyl sulfate  (cytosol)
   Genes: WP_027358841.1 or WP_027360614.1

4. Phosphoadenylyl-sulfate reductase (thioredoxin), EC 1.8.4.8
   3'-Phosphoadenylyl sulfate + Reduced thioredoxin → 2 H+ + Adenosine 3',5'-bisphosphate + Sulfite + Oxidized thioredoxin  (cytosol)
   Genes: WP_027357724.1 or WP_027359932.1

5. 3',5'-bisphosphate nucleotidase, EC 3.1.3.7
   H2O + Adenosine 3',5'-bisphosphate → AMP + Phosphate  (cytosol)

6. Sulfite reductase  NADPH2, EC 1.8.1.2
   5 H+ + 3 Nicotinamide adenine dinucleotide phosphate - reduced + Sulfite → 3 H2O + Hydrogen sulfide + 3 Nicotinamide adenine dinucleotide phosphate  (cytosol)

7. Cysteine synthase, EC 2.5.1.65
   O-Acetyl-L-serine + Hydrogen sulfide → Acetate + L-Cysteine + H+  (cytosol)
   Genes: WP_027359563.1

8. Serine O-acetyltransferase, EC 2.3.1.30
   Acetyl-CoA + L-Serine ⇌ O-Acetyl-L-serine + Coenzyme A  (cytosol)
   Genes: WP_035276783.1

9. O-acetyl-L-serine sulfhydrylase, EC 2.5.1.47
   O-Acetyl-L-serine + Thiosulfate → Acetate + S-Sulfo-L-cysteine  (cytosol)
   Genes: WP_027358024.1

Subsystem: Cysteine Metabolism